MapMan bin: Lipid metabolism > fatty acid synthesis > mitochondrial Type II fatty acid synthase (mtFAS) system > acyl carrier protein (mtACP)
Species: Galdieria sulphuraria
Database: MapMan bin assignment (Mercator4 X4, Ensembl Plants 39)
Identifier: 5.1.6.1
Parent bin: Lipid metabolism > fatty acid synthesis > mitochondrial Type II fatty acid synthase (mtFAS) system

Genes assigned to this bin (3):
- Gasu_40420
- Gasu_53970 (serine/threonine protein kinase)
- Gasu_17290 (acyl carrier protein (mitochondrial))
